Organism: Marinobacter vinifirmus. Proteins placed by automatic annotation (unreviewed entries).

Sub-pathway: L-tryptophan from chorismate
Step 1 of 5: anthranilate synthase (EC 4.1.3.27). Genes: trpE (B9Q17_10235, A0A7Z1IL39)
  chorismate + L-glutamine = anthranilate + pyruvate + L-glutamate + H(+) [RHEA:21732]
Step 2 of 5: anthranilate phosphoribosyltransferase (EC 2.4.2.18). Genes: trpD (B9Q17_10225, A0A7Z1DUE2)
  N-(5-phospho-beta-D-ribosyl)anthranilate + diphosphate = 5-phospho-alpha-D-ribose 1-diphosphate + anthranilate [RHEA:11768]
Step 3 of 5: phosphoribosylanthranilate isomerase (EC 5.3.1.24). Genes: trpF (B9Q17_03390, A0A7Z1DW78)
  N-(5-phospho-beta-D-ribosyl)anthranilate = 1-(2-carboxyphenylamino)-1-deoxy-D-ribulose 5-phosphate [RHEA:21540]
Step 4 of 5: indole-3-glycerol-phosphate synthase (EC 4.1.1.48). Genes: trpC (B9Q17_10220, A0A7Z1DS54)
  1-(2-carboxyphenylamino)-1-deoxy-D-ribulose 5-phosphate + H(+) = (1S,2R)-1-C-(indol-3-yl)glycerol 3-phosphate + CO2 + H2O [RHEA:23476]
Step 5 of 5: tryptophan synthase (EC 4.2.1.20). Genes: trpA (B9Q17_03380, A0A259W3H4), trpB (B9Q17_03385, A0A259W3J2)
  (1S,2R)-1-C-(indol-3-yl)glycerol 3-phosphate + L-serine = D-glyceraldehyde 3-phosphate + L-tryptophan + H2O [RHEA:10532]

Pathway: L-tryptophan biosynthesis (amino-acid biosynthesis) in Marinobacter vinifirmus.
